Molybdopterin biosynthesis in Massilia litorea

Class: Cofactor biosynthesis. Proteins placed by automatic annotation (unreviewed entries).

Member: molybdopterin synthase (EC 2.8.1.12). Genes: moaE (LPB04_13975, A0A7L9U1G2)
  2 [molybdopterin-synthase sulfur-carrier protein]-C-terminal-Gly-aminoethanethioate + cyclic pyranopterin phosphate + H2O = molybdopterin + 2 [molybdopterin-synthase sulfur-carrier protein]-C-terminal Gly-Gly + 2 H(+) [RHEA:26333]
Member: molybdopterin adenylyltransferase (EC 2.7.7.75). Genes: mog (LPB04_08600, A0A7L9UAM7)
  molybdopterin + ATP + H(+) = adenylyl-molybdopterin + diphosphate [RHEA:31331]
Member: molybdopterin molybdotransferase (EC 2.10.1.1). Genes: LPB04_18275 (A0A7L9UCZ8)
  adenylyl-molybdopterin + molybdate = Mo-molybdopterin + AMP + H(+) [RHEA:35047]
Member: molybdopterin molybdotransferase (EC 2.10.1.1); molybdenum cofactor guanylyltransferase (EC 2.7.7.77). Genes: mobA (LPB04_10820, A0A7L9U9G7)
  adenylyl-molybdopterin + molybdate = Mo-molybdopterin + AMP + H(+) [RHEA:35047]
  Mo-molybdopterin + GTP + H(+) = Mo-molybdopterin guanine dinucleotide + diphosphate [RHEA:34243]
Member: GTP 3',8-cyclase (EC 4.1.99.22). Genes: moaA (LPB04_10825, A0A7L9U9I0)
  GTP + AH2 + S-adenosyl-L-methionine = (8S)-3',8-cyclo-7,8-dihydroguanosine 5'-triphosphate + 5'-deoxyadenosine + L-methionine + A + H(+) [RHEA:49576]
Member: cyclic pyranopterin monophosphate synthase (EC 4.6.1.17). Genes: moaC (LPB04_08120, A0A7L9U9W2)
  (8S)-3',8-cyclo-7,8-dihydroguanosine 5'-triphosphate = cyclic pyranopterin phosphate + diphosphate [RHEA:49580]
